# Nicotinate and nicotinamide metabolism - Rosistilla carotiformis
KEGG pathway rcf00760
Organism: Rosistilla carotiformis (Prokaryotes > Bacteria > Planctomycetota > Rosistilla)
The steps and any description are KEGG's general ones. This genome's genes are matched to them by orthology.
Only part of this genome's gene assignments is listed here.
Class: Metabolism > Metabolism of cofactors and vitamins

[NAD biosynthesis, aspartate => quinolinate => NAD (module M00115, complete in this genome)]
Step 1: L-Aspartate => Iminoaspartate. L-Aspartate + Oxygen <=> Iminoaspartate + Hydrogen peroxide (R00481, EC 1.4.3.16). Catalysed by L-aspartate oxidase: nadB (Poly24_46700).
Step 2: Iminoaspartate => Quinolinate. Quinolinate + 2 H2O + Orthophosphate <=> Iminoaspartate + Glycerone phosphate (R04292, EC 2.5.1.72). Catalysed by quinolinate synthase: nadA (Poly24_45330).
Step 3: Quinolinate => Nicotinate D-ribonucleotide. Nicotinate D-ribonucleotide + Diphosphate + CO2 <=> Quinolinate + 5-Phospho-alpha-D-ribose 1-diphosphate (R03348, EC 2.4.2.19). Catalysed by nicotinate-nucleotide pyrophosphorylase (carboxylating): nadC (Poly24_38990).
Step 4: Nicotinate D-ribonucleotide <=> Deamino-NAD+. ATP + Nicotinate D-ribonucleotide <=> Diphosphate + Deamino-NAD+ (R03005, EC 2.7.7.1, 2.7.7.18). Catalysed by nicotinate-nucleotide adenylyltransferase: nadD (Poly24_02480); HTH-type transcriptional regulator, transcriptional repressor of NAD biosynthesis genes: nadR (Poly24_28230).
Step 5: Deamino-NAD+ => NAD+. ATP + Deamino-NAD+ + L-Glutamine + H2O <=> AMP + Diphosphate + NAD+ + L-Glutamate (R00257, EC 6.3.5.1). Catalysed by NAD+ synthase (glutamine-hydrolysing): nadE (Poly24_09010).

[Further reactions]
  Succinate semialdehyde => Succinate. Succinate semialdehyde + NAD+ + H2O <=> Succinate + NADH + H+ (R00713, EC 1.2.1.16). Catalysed by succinate-semialdehyde dehydrogenase / glutarate-semialdehyde dehydrogenase: gabD1 (Poly24_53320).
  Succinate semialdehyde => Succinate. Succinate semialdehyde + NADP+ + H2O <=> Succinate + NADPH + H+ (R00714, EC 1.2.1.16, 1.2.1.79). Catalysed by succinate-semialdehyde dehydrogenase / glutarate-semialdehyde dehydrogenase: gabD1.
  Nicotinate D-ribonucleotide <=> Nicotinate. Nicotinate D-ribonucleotide + Diphosphate + ADP + Orthophosphate <=> Nicotinate + 5-Phospho-alpha-D-ribose 1-diphosphate + ATP + H2O + H+ (R01724, EC 6.3.4.21). Catalysed by nicotinate phosphoribosyltransferase: pncB2 (Poly24_21370).
  Nicotinate D-ribonucleotide => Nicotinate D-ribonucleoside. Nicotinate D-ribonucleotide + H2O <=> Nicotinate D-ribonucleoside + Orthophosphate (R03346, EC 3.1.3.5). Catalysed by 5'-nucleotidase: nagD (Poly24_13090); 5'/3'-nucleotidase: surE_1 (Poly24_18880), surE_2 (Poly24_45710).
  Nicotinate D-ribonucleoside <=> Nicotinate. Nicotinate D-ribonucleoside + Orthophosphate <=> Nicotinate + alpha-D-Ribose 1-phosphate + H+ (R02295, EC 2.4.2.1). Catalysed by purine-nucleoside phosphorylase: punA_1 (Poly24_08130), punA_2 (Poly24_08140).
  Nicotinamide => Nicotinate. Nicotinamide + H2O <=> Nicotinate + Ammonia (R01268, EC 3.5.1.19). Catalysed by nicotinamidase/pyrazinamidase: Poly24_21360.
  Nicotinamide D-ribonucleotide <=> NAD+. ATP + Nicotinamide D-ribonucleotide <=> Diphosphate + NAD+ (R00137, EC 2.7.7.1, 2.7.7.18). Catalysed by nicotinate-nucleotide adenylyltransferase: nadD; HTH-type transcriptional regulator, transcriptional repressor of NAD biosynthesis genes: nadR.
  NAD+ => NADP+. ATP + NAD+ <=> ADP + NADP+ (R00104, EC 2.7.1.23). Catalysed by NAD+ kinase: ppnK (Poly24_28970).
  NAD+ <=> NADP+. NADPH + NAD+ <=> NADP+ + NADH (R00112, EC 1.6.1.1). Catalysed by NAD(P) transhydrogenase: sthA (Poly24_53980).
  Nicotinamide D-ribonucleotide => Nicotinate D-ribonucleotide. Nicotinamide D-ribonucleotide + H2O <=> Nicotinate D-ribonucleotide + Ammonia (R02322, EC 3.5.1.42). Catalysed by nicotinamide-nucleotide amidase: pncC (Poly24_19480).
  Nicotinamide D-ribonucleotide => Nicotinamide-beta-riboside. Nicotinamide D-ribonucleotide + H2O <=> Nicotinamide-beta-riboside + Orthophosphate (R02323, EC 3.1.3.5). Catalysed by 5'-nucleotidase: nagD; 5'/3'-nucleotidase: surE_1, surE_2.
  Nicotinamide-beta-riboside <=> Nicotinamide. Nicotinamide-beta-riboside + Orthophosphate <=> Nicotinamide + alpha-D-Ribose 1-phosphate (R02294, EC 2.4.2.1). Catalysed by purine-nucleoside phosphorylase: punA_1, punA_2.
  Nicotinamide-beta-riboside => Nicotinamide D-ribonucleotide. ATP + Nicotinamide-beta-riboside <=> ADP + Nicotinamide D-ribonucleotide (R02324, EC 2.7.1.22). Catalysed by HTH-type transcriptional regulator, transcriptional repressor of NAD biosynthesis genes: nadR.

[Modules complete in this genome]
  NAD biosynthesis, aspartate => quinolinate => NAD (M00115)
